One subsystem of EMBL GEMs Litoreibacter arenae DSM 19593, a genome-scale metabolic model of Litoreibacter arenae DSM 19593: 19 reactions and 25 genes.
The model file names no subsystems; reactions are grouped by the subsystem or pathway that their identifiers have in BiGG, VMH, KEGG or MetaCyc, so a group may be only a fragment of its pathway.

- H2O + (S)-3-Hydroxyisobutyryl-CoA -> CoA + H+ + 3-Hydroxy-2-methylpropanoate in the cytosol. 3-hydroxyisobutyryl-CoA hydrolase (EC 3.1.2.4), encoded by WP_021099668.1.
- NAD+ + 3-Hydroxy-2-methylpropanoate -> H+ + NADH + (S)-Methylmalonate semialdehyde in the cytosol. 3-hydroxyisobutyrate dehydrogenase (EC 1.1.1.35), encoded by WP_021100518.1 or WP_040817623.1.
- H+ + 2 Pyruvate -> (S)-2-Acetolactate + CO2 in the cytosol. Acetolactate synthase (EC 2.2.1.6), encoded by WP_021100657.1 or WP_021101245.1 or (WP_021100354.1 and WP_021100358.1).
- (R)-2,3-Dihydroxy-3-methylbutanoate + NADP+ <-> (S)-2-Acetolactate + H+ + NADPH in the cytosol. Ketol-acid reductoisomerase (2,3-dihydroxy-3-methylbutanoate) (EC 1.1.1.86), encoded by WP_021099985.1.
- O2 + 2 Isobutyryl-CoA -> 2 H2O + 2 2-Methylprop-2-enoyl-CoA in the cytosol. Acyl CoA dehydrogenase  isobutyryl CoA (EC 1.3.99.2), encoded by WP_021102176.1.
- (R)-2,3-Dihydroxy-3-methylbutanoate -> 3-Methyl-2-oxobutanoate + H2O in the cytosol. Dihydroxy-acid dehydratase (2,3-dihydroxy-3-methylbutanoate) (EC 4.2.1.9), encoded by WP_021101601.1 or WP_021102490.1 or WP_021102748.1.
- 3-Methyl-2-oxobutanoate + Acetyl-CoA + H2O -> 3-Carboxy-3-hydroxy-4-methylpentanoate + CoA + H+ in the cytosol. 2-isopropylmalate synthase (EC 2.3.3.13), encoded by WP_021100322.1 or WP_021102271.1.
- 2-Isopropylmaleate + H2O <-> 3-Carboxy-3-hydroxy-4-methylpentanoate in the cytosol. 2-isopropylmalate hydratase (EC 4.2.1.33), encoded by WP_021102578.1 or (WP_021102577.1 and WP_021102578.1).
- 2-Oxoglutarate + L-Valine <-> 3-Methyl-2-oxobutanoate + L-Glutamate in the cytosol. Valine transaminase (EC 2.6.1.6), encoded by WP_021101050.1 or WP_021102116.1 or WP_021102554.1.
- 2-Oxoglutarate + L-Isoleucine <-> (S)-3-Methyl-2-oxopentanoate + L-Glutamate in the cytosol. Isoleucine transaminase (EC 2.6.1.42), encoded by WP_021101050.1 or WP_021102554.1.
- 2-Oxoglutarate + L-Leucine <-> 4-Methyl-2-oxopentanoate + L-Glutamate in the cytosol. Leucine transaminase (EC 2.6.1.67), encoded by WP_021102116.1.
- 4-Methyl-2-oxopentanoate + L-Glutamate -> 2-Oxoglutarate + L-Leucine in the cytosol. Leucine transaminase (irreversible) (EC 2.6.1.67), encoded by WP_021101050.1 or WP_021102362.1 or WP_021102554.1.
- 3-Carboxy-2-hydroxy-4-methylpentanoate + NAD+ -> 3-Carboxy-4-methyl-2-oxopentanoate + H+ + NADH in the cytosol. 3-isopropylmalate dehydrogenase (EC 1.1.1.85), encoded by WP_021102573.1.
- 3-Carboxy-4-methyl-2-oxopentanoate + H+ -> 4-Methyl-2-oxopentanoate + CO2 in the cytosol. 2-Oxo-4-methyl-3-carboxypentanoate decarboxylation (EC 1.1.1.85), spontaneous (no gene).
- 3-Carboxy-2-hydroxy-4-methylpentanoate <-> 2-Isopropylmaleate + H2O in the cytosol. 3-isopropylmalate dehydratase (EC 4.2.1.33), encoded by WP_021102578.1 or (WP_021102577.1 and WP_021102578.1).
- L-Threonine -> 2-Oxobutanoate + Ammonium in the cytosol. L-threonine deaminase (EC 4.3.1.19), encoded by WP_021099527.1 or WP_021101185.1 or WP_021102122.1 or WP_021102536.1.
- 2-Oxobutanoate + H+ + Pyruvate -> (S)-2-Aceto-2-hydroxybutanoate + CO2 in the cytosol. 2-aceto-2-hydroxybutanoate synthase (EC 2.2.1.6), encoded by WP_021100657.1 or (WP_021100354.1 and WP_021100358.1).
- (S)-2-Aceto-2-hydroxybutanoate + H+ + NADPH <-> (R)-2,3-Dihydroxy-3-methylpentanoate + NADP+ in the cytosol. Ketol-acid reductoisomerase (2-Acetolactate) (EC 1.1.1.86), encoded by WP_021099985.1.
- (R)-2,3-Dihydroxy-3-methylpentanoate -> (S)-3-Methyl-2-oxopentanoate + H2O in the cytosol. Dihydroxy-acid dehydratase (2,3-dihydroxy-3-methylpentanoate) (EC 4.2.1.9), encoded by WP_021101601.1 or WP_021102490.1 or WP_021102748.1.

Genes: WP_021099668.1, WP_021100657.1, WP_021100354.1, WP_021100358.1, WP_021101245.1, WP_021102176.1, WP_021101601.1, WP_021102490.1, WP_021102748.1, WP_021100518.1, WP_040817623.1, WP_021101050.1, WP_021102554.1, WP_021102573.1, WP_021102578.1, WP_021102577.1, WP_021100322.1, WP_021102271.1, WP_021099985.1, WP_021102116.1, WP_021102362.1, WP_021099527.1, WP_021101185.1, WP_021102122.1, WP_021102536.1

Subsystem: Valine, leucine, and isoleucine metabolism